ADP-L-glycero-beta-D-manno-heptose biosynthesis in Pantoea agglomerans

Class: Nucleotide-sugar biosynthesis. Proteins placed by automatic annotation (unreviewed entries).

Sub-pathway: ADP-L-glycero-beta-D-manno-heptose from D-glycero-beta-D-manno-heptose 7-phosphate
Step 3 of 4: D-glycero-beta-D-manno-heptose 1-phosphate adenylyltransferase (EC 2.7.7.70); D-glycero-beta-D-manno-heptose-7-phosphate kinase (EC 2.7.1.167). Genes: hldE (NCTC9381_00874, A0A379ACM7)
  D-glycero-beta-D-manno-heptose 1-phosphate + ATP + H(+) = ADP-D-glycero-beta-D-manno-heptose + diphosphate [RHEA:27465]
  D-glycero-beta-D-manno-heptose 7-phosphate + ATP = D-glycero-beta-D-manno-heptose 1,7-bisphosphate + ADP + H(+) [RHEA:27473]
